# Protein modification > phosphorylation > TKL protein kinase superfamily > protein kinase (PERK-related)

Organism: Spirodela polyrhiza
Source: MapMan bin assignment (MapMan store resource 545)

Genes assigned to this bin (1):
- spipo21g0030800

Identifier: 18.4.1.32
Parent bin: Protein modification > phosphorylation > TKL protein kinase superfamily
